Phosphonate and phosphinate metabolism in Centipeda timonae
Subsystem of 2754044.3 (emmamglass/ProbioticsAndWomensHealth), a genome-scale metabolic model of Centipeda timonae. It holds 3 reactions and 4 genes.
The model file names no subsystems; reactions are grouped by the subsystem or pathway that their identifiers have in BiGG, VMH, KEGG or MetaCyc, so a group may be only a fragment of its pathway.
Gene identifiers with a prefix, such as selt:BCS37_10940, appear to be sequence matches in KEGG and can belong to other species.

- 3-Phosphonopyruvate + H+ -> Phosphonoacetaldehyde + CO2 in the cytosol. 3-phosphonopyruvate carboxy-lyase (EC 4.1.1.82), encoded by selt:BCS37_10940.
- Ciliatine + Pyruvate <-> L-Alanine + Phosphonoacetaldehyde in the cytosol. (2-Aminoethyl)phosphonate:pyruvate aminotransferase (EC 2.6.1.37), encoded by bfg:BF638R_1869.
- 3-Phosphonopyruvate -> Phosphoenolpyruvate + H+ in the cytosol. Phosphoenolpyruvate 2,3-phosphonomutase (EC 5.4.2.9), encoded by nde:NIDE2903 or zpl:ZBT109_1640.